Organism: Labedaea rhizosphaerae. Proteins placed by automatic annotation (unreviewed entries).

Member: pyridoxal 5'-phosphate synthase (glutamine hydrolyzing) (EC 4.3.3.6). Genes: pdxS (EV186_1021201, A0A4R6SI49)
  aldehydo-D-ribose 5-phosphate + D-glyceraldehyde 3-phosphate + L-glutamine = pyridoxal 5'-phosphate + L-glutamate + phosphate + 3 H2O + H(+) [RHEA:31507]
Member: pyridoxal 5'-phosphate synthase (glutamine hydrolyzing) (EC 4.3.3.6); glutaminase (EC 3.5.1.2). Genes: pdxT (EV186_1021185, A0A4R6SI53)
  aldehydo-D-ribose 5-phosphate + D-glyceraldehyde 3-phosphate + L-glutamine = pyridoxal 5'-phosphate + L-glutamate + phosphate + 3 H2O + H(+) [RHEA:31507]
  L-glutamine + H2O = L-glutamate + NH4(+) [RHEA:15889]

Pathway: pyridoxal 5'-phosphate biosynthesis (cofactor biosynthesis) in Labedaea rhizosphaerae.
